One subsystem of SRR22360834_bin.10 (ParkinsonLab/Chicken_microbiome), a genome-scale metabolic model of Candidatus Heritagella intestinalis: 3 reactions and 3 genes.

1. O-acetyl-L-homoserine:methanethiol 3-amino-3-carboxypropyltransferase, EC 2.5.1.49
   MTTL + O-Acetyl-L-homoserine => H+ + Acetate + L-Methionine  (cytosol)
   Genes: k141_88923_520_1782

2. O-acetyl-L-homoserine:hydrogen sulfide S-(3-amino-3-carboxypropyl)transferase, EC 2.5.1.49
   O-Acetyl-L-homoserine + H2S => Acetate + Homocysteine  (cytosol)
   Genes: k141_88923_520_1782

3. O3-acetyl-L-serine:thiosulfate 2-amino-2-carboxyethyltransferase (reducing, L-cysteine-forming), EC 2.5.1.49
   O-Acetyl-L-serine + H2S2O3 + trdrd => H+ + Acetate + L-Cysteine + Sulfite + trdox  (cytosol)
   Genes: k141_51853_2555_1647 or k141_88923_520_1782 or k141_88923_1824_2726

Genes: k141_88923_520_1782, k141_51853_2555_1647, k141_88923_1824_2726

Subsystem: S-methyl-5-thio-alpha-D-ribose 1-phosphate degradation III